A KEGG organism pathway
Organism: Arsenophonus sp. aPb (Prokaryotes > Bacteria > Enterobacteria > Arsenophonus)
Genes are placed on KEGG's reference pathway by orthology. The organism may not use every step.
Only part of this genome's gene assignments is listed here.

## Reaction sequence 1 (genes listed for only part of it)
1. Pantothenate => D-4'-Phosphopantothenate. ATP + Pantothenate <=> ADP + D-4'-Phosphopantothenate (R03018, EC 2.7.1.33). Catalysed by type I pantothenate kinase: coaA (QE177_13480).
2. D-4'-Phosphopantothenate => (R)-4'-Phosphopantothenoyl-L-cysteine. Reaction R04230 or R04231.
3. (R)-4'-Phosphopantothenoyl-L-cysteine => Pantetheine 4'-phosphate. Reaction R03269.
4. Pantetheine 4'-phosphate <=> Dephospho-CoA. ATP + Pantetheine 4'-phosphate <=> Diphosphate + Dephospho-CoA (R03035, EC 2.7.7.3). Catalysed by pantetheine-phosphate adenylyltransferase: coaD (QE177_00500).
5. Dephospho-CoA => CoA. ATP + Dephospho-CoA <=> ADP + CoA (R00130, EC 2.7.1.24). Catalysed by dephospho-CoA kinase: coaE (QE177_10625).

## Further reactions
  Pantetheine 4'-phosphate <=> Dephospho-CoA. Dephospho-CoA + H2O <=> Pantetheine 4'-phosphate + AMP (R03036, EC 3.6.1.9). Catalysed by nucleoside triphosphate diphosphatase: mazG (QE177_03175).
  CoA + Apo-[acyl-carrier protein] => Acyl-carrier protein + Adenosine 3',5'-bisphosphate. CoA + Apo-[acyl-carrier protein] <=> Adenosine 3',5'-bisphosphate + Acyl-carrier protein (R01625, EC 2.7.8.7). Catalysed by holo-[acyl-carrier protein] synthase: acpS (QE177_09875).
  Pyruvate => (S)-2-Acetolactate. (S)-2-Acetolactate + CO2 <=> 2 Pyruvate (R00226, EC 2.2.1.6). Catalysed by acetolactate synthase II small subunit: ilvM (QE177_00830).
  (S)-2-Acetolactate => (R)-2,3-Dihydroxy-3-methylbutanoate. (R)-2,3-Dihydroxy-3-methylbutanoate + NADP+ <=> (S)-2-Acetolactate + NADPH + H+ (R04439, EC 1.1.1.86). Catalysed by ketol-acid reductoisomerase: ilvC (QE177_00855).
  (R)-2,3-Dihydroxy-3-methylbutanoate => 3-Methyl-2-oxobutanoic acid. (R)-2,3-Dihydroxy-3-methylbutanoate <=> 3-Methyl-2-oxobutanoic acid + H2O (R04441, EC 4.2.1.9). Catalysed by dihydroxy-acid dehydratase: ilvD (QE177_00840).
  5,6-Dihydrouracil => 3-Ureidopropionate. 5,6-Dihydrouracil + H2O <=> 3-Ureidopropionate (R02269, EC 3.5.2.2). Catalysed by dihydropyrimidinase: hydA (QE177_01880).
  Pantetheine => Pantetheine 4'-phosphate. ATP + Pantetheine <=> ADP + Pantetheine 4'-phosphate (R02971, EC 2.7.1.33). Catalysed by type I pantothenate kinase: coaA.
  N-((R)-Pantothenoyl)-L-cysteine => (R)-4'-Phosphopantothenoyl-L-cysteine. ATP + N-((R)-Pantothenoyl)-L-cysteine <=> ADP + (R)-4'-Phosphopantothenoyl-L-cysteine (R04391, EC 2.7.1.33). Catalysed by type I pantothenate kinase: coaA.

The pathway described above: Pantothenate and CoA biosynthesis - Arsenophonus sp. aPb
KEGG pathway arse00770
Class: Metabolism > Metabolism of cofactors and vitamins

## Modules complete in this genome
  Valine/isoleucine biosynthesis, pyruvate => valine / 2-oxobutanoate => isoleucine (M00019)
  Coenzyme A biosynthesis, pantothenate => CoA (M00120)
